Terpenoid backbone biosynthesis - Thermospira aquatica
KEGG pathway taqu00900
Organism: Thermospira aquatica (Prokaryotes > Bacteria > Spirochaetota > Thermospira)
Projected from a reference pathway through KEGG orthologs, so not all of it need apply to this organism.
Only part of this genome's gene assignments is listed here.
Class: Metabolism > Metabolism of terpenoids and polyketides

## C5 isoprenoid biosynthesis, non-mevalonate pathway (module M00096, partly present)
1) D-Glyceraldehyde 3-phosphate + Pyruvate <=> 1-Deoxy-D-xylulose 5-phosphate. Pyruvate + D-Glyceraldehyde 3-phosphate <=> 1-Deoxy-D-xylulose 5-phosphate + CO2 (R05636, EC 2.2.1.7). Catalysed by 1-deoxy-D-xylulose-5-phosphate synthase: dxs (KDW03_11300).
2) 1-Deoxy-D-xylulose 5-phosphate => 2-C-Methyl-D-erythritol 4-phosphate. 2-C-Methyl-D-erythritol 4-phosphate + NADP+ <=> 1-Deoxy-D-xylulose 5-phosphate + NADPH + H+ (R05688, EC 1.1.1.267). Catalysed by 1-deoxy-D-xylulose-5-phosphate reductoisomerase: dxr (KDW03_08785).
3) 2-C-Methyl-D-erythritol 4-phosphate => 4-(Cytidine 5'-diphospho)-2-C-methyl-D-erythritol. Reaction R05633.
4) 4-(Cytidine 5'-diphospho)-2-C-methyl-D-erythritol => 2-Phospho-4-(cytidine 5'-diphospho)-2-C-methyl-D-erythritol. Reaction R05634.
5) 2-Phospho-4-(cytidine 5'-diphospho)-2-C-methyl-D-erythritol => 2-C-Methyl-D-erythritol 2,4-cyclodiphosphate. 2-Phospho-4-(cytidine 5'-diphospho)-2-C-methyl-D-erythritol <=> 2-C-Methyl-D-erythritol 2,4-cyclodiphosphate + CMP (R05637, EC 4.6.1.12). Catalysed by 2-C-methyl-D-erythritol 2,4-cyclodiphosphate synthase: ispF (KDW03_06315).
6) 2-C-Methyl-D-erythritol 2,4-cyclodiphosphate => 1-Hydroxy-2-methyl-2-butenyl 4-diphosphate. 2-C-Methyl-D-erythritol 2,4-cyclodiphosphate + 2 Reduced ferredoxin <=> 1-Hydroxy-2-methyl-2-butenyl 4-diphosphate + H2O + 2 Oxidized ferredoxin (R08689, EC 1.17.7.1). Catalysed by (E)-4-hydroxy-3-methylbut-2-enyl-diphosphate synthase: ispG (KDW03_10945). Alternatively: 1-Hydroxy-2-methyl-2-butenyl 4-diphosphate + H2O + Oxidized flavodoxin <=> 2-C-Methyl-D-erythritol 2,4-cyclodiphosphate + Reduced flavodoxin (R10859, EC 1.17.7.3). Catalysed by (E)-4-hydroxy-3-methylbut-2-enyl-diphosphate synthase: ispG.
7) 1-Hydroxy-2-methyl-2-butenyl 4-diphosphate => Isopentenyl diphosphate. Reaction R05884.
8) Isopentenyl diphosphate <=> Dimethylallyl diphosphate. Reaction R01123.

## Further reactions
trans,trans-Farnesyl diphosphate => di-trans,poly-cis-Undecaprenyl diphosphate. trans,trans-Farnesyl diphosphate + 8 Isopentenyl diphosphate <=> di-trans,poly-cis-Undecaprenyl diphosphate + 8 Diphosphate (R06447, EC 2.5.1.31). Catalysed by undecaprenyl diphosphate synthase: uppS (KDW03_10865).
